Molybdopterin biosynthesis in Lichenicola cladoniae

Class: Cofactor biosynthesis. Proteins placed by automatic annotation (unreviewed entries).

Member: molybdopterin synthase (EC 2.8.1.12). Genes: HN018_09610 (A0A6M8HPI0)
  2 [molybdopterin-synthase sulfur-carrier protein]-C-terminal-Gly-aminoethanethioate + cyclic pyranopterin phosphate + H2O = molybdopterin + 2 [molybdopterin-synthase sulfur-carrier protein]-C-terminal Gly-Gly + 2 H(+) [RHEA:26333]
Member: molybdopterin molybdotransferase (EC 2.10.1.1). Genes: HN018_09640 (A0A6M8HPQ1)
  adenylyl-molybdopterin + molybdate = Mo-molybdopterin + AMP + H(+) [RHEA:35047]
Member: GTP 3',8-cyclase (EC 4.1.99.22). Genes: moaA (HN018_06560, A0A6M8HMY6)
  GTP + AH2 + S-adenosyl-L-methionine = (8S)-3',8-cyclo-7,8-dihydroguanosine 5'-triphosphate + 5'-deoxyadenosine + L-methionine + A + H(+) [RHEA:49576]
Member: cyclic pyranopterin monophosphate synthase (EC 4.6.1.17). Genes: moaC (HN018_09750, A0A6M8HPV1)
  (8S)-3',8-cyclo-7,8-dihydroguanosine 5'-triphosphate = cyclic pyranopterin phosphate + diphosphate [RHEA:49580]
Other members. Genes: moaB (HN018_19700, A0A6M8HTV9)
